Pathway: Thiamine metabolism - Rahnella sikkimica
KEGG pathway rox00730
Organism: Rahnella sikkimica (Prokaryotes > Bacteria > Enterobacteria > Rahnella)
Genes are placed on KEGG's reference pathway by orthology. The organism may not use every step.
Class: Metabolism > Metabolism of cofactors and vitamins

[Thiamine biosynthesis, prokaryotes, AIR (+ DXP/tyrosine) => TMP/TPP (module M00127, complete in this genome)]
Step 1: Sulfur-carrier protein => Adenylyl-[sulfur-carrier protein]. Sulfur-carrier protein + ATP <=> Adenylyl-[sulfur-carrier protein] + Diphosphate (R07459, EC 2.7.7.73). Catalysed by sulfur carrier protein ThiS adenylyltransferase: BV494_18380.
Step 2: Adenylyl-[sulfur-carrier protein] => Thiocarboxy-[sulfur-carrier protein]. [Enzyme]-S-sulfanylcysteine + Adenylyl-[sulfur-carrier protein] + Reduced acceptor <=> AMP + Thiocarboxy-[sulfur-carrier protein] + [Enzyme]-cysteine + Acceptor (R07461, EC 2.8.1.4). Catalysed by tRNA uracil 4-sulfurtransferase: BV494_11940.
Step 3: New starting compound: L-Tyrosine => Iminoglycine. L-Tyrosine + S-Adenosyl-L-methionine + Reduced acceptor <=> Iminoglycine + 4-Cresol + 5'-Deoxyadenosine + L-Methionine + Acceptor (R10246, EC 4.1.99.19). Catalysed by 2-iminoacetate synthase: BV494_18365.
Step 4: 1-Deoxy-D-xylulose 5-phosphate + Iminoglycine + Thiocarboxy-[sulfur-carrier protein] => 2-[(2R,5Z)-2-Carboxy-4-methylthiazol-5(2H)-ylidene]ethyl phosphate. 1-Deoxy-D-xylulose 5-phosphate + Iminoglycine + Thiocarboxy-[sulfur-carrier protein] <=> 2-[(2R,5Z)-2-Carboxy-4-methylthiazol-5(2H)-ylidene]ethyl phosphate + Sulfur-carrier protein + 2 H2O (R10247, EC 2.8.1.10). Catalysed by thiazole synthase: BV494_18370.
Step 5: 2-[(2R,5Z)-2-Carboxy-4-methylthiazol-5(2H)-ylidene]ethyl phosphate => 2-(2-Carboxy-4-methylthiazol-5-yl)ethyl phosphate. Reaction R09977. No gene is listed for this step.
Step 6: New starting compound: Aminoimidazole ribotide => 4-Amino-2-methyl-5-(phosphooxymethyl)pyrimidine. Aminoimidazole ribotide + S-Adenosyl-L-methionine <=> 4-Amino-2-methyl-5-(phosphooxymethyl)pyrimidine + 5'-Deoxyadenosine + L-Methionine + Formate + CO (R03472, EC 4.1.99.17). Catalysed by phosphomethylpyrimidine synthase: BV494_18390.
Step 7: 4-Amino-2-methyl-5-(phosphooxymethyl)pyrimidine => 4-Amino-5-hydroxymethyl-2-methylpyrimidine diphosphate. ATP + 4-Amino-2-methyl-5-(phosphooxymethyl)pyrimidine <=> ADP + 4-Amino-5-hydroxymethyl-2-methylpyrimidine diphosphate (R04509, EC 2.7.4.7). Catalysed by hydroxymethylpyrimidine/phosphomethylpyrimidine kinase: BV494_00590.
Step 8: 4-Amino-5-hydroxymethyl-2-methylpyrimidine diphosphate + 2-(2-Carboxy-4-methylthiazol-5-yl)ethyl phosphate => Thiamin monophosphate. 4-Amino-5-hydroxymethyl-2-methylpyrimidine diphosphate + 2-(2-Carboxy-4-methylthiazol-5-yl)ethyl phosphate <=> Thiamin monophosphate + Diphosphate + CO2 (R10712, EC 2.5.1.3). Catalysed by thiamine-phosphate pyrophosphorylase: BV494_18385.
Step 9: Thiamin monophosphate => Thiamin diphosphate. ATP + Thiamin monophosphate <=> ADP + Thiamin diphosphate (R00617, EC 2.7.4.16). Catalysed by thiamine-monophosphate kinase: BV494_11970.

[Thiamine salvage pathway, HMP/HET => TMP (module M00899, complete in this genome)]
Step 1: 5-(2-Hydroxyethyl)-4-methylthiazole => 4-Methyl-5-(2-phosphooxyethyl)thiazole. ATP + 5-(2-Hydroxyethyl)-4-methylthiazole <=> ADP + 4-Methyl-5-(2-phosphooxyethyl)thiazole (R04448, EC 2.7.1.50). Catalysed by hydroxyethylthiazole kinase: BV494_00585.
Step 2: New starting compound: 4-Amino-5-hydroxymethyl-2-methylpyrimidine => 4-Amino-2-methyl-5-(phosphooxymethyl)pyrimidine. ATP + 4-Amino-5-hydroxymethyl-2-methylpyrimidine <=> ADP + 4-Amino-2-methyl-5-(phosphooxymethyl)pyrimidine (R03471, EC 2.7.1.49). Catalysed by hydroxymethylpyrimidine/phosphomethylpyrimidine kinase: BV494_00590.
Step 3: 4-Amino-2-methyl-5-(phosphooxymethyl)pyrimidine => 4-Amino-5-hydroxymethyl-2-methylpyrimidine diphosphate. Reaction R04509 (BV494_00590), as in step 7 of module M00127.
Step 4: 4-Amino-5-hydroxymethyl-2-methylpyrimidine diphosphate + 4-Methyl-5-(2-phosphooxyethyl)thiazole => Thiamin monophosphate. 4-Amino-5-hydroxymethyl-2-methylpyrimidine diphosphate + 4-Methyl-5-(2-phosphooxyethyl)thiazole <=> Diphosphate + Thiamin monophosphate (R03223, EC 2.5.1.3). Catalysed by thiamine-phosphate pyrophosphorylase: BV494_18385.

[Further reactions]
  Thiamin monophosphate => Thiamine. Thiamin monophosphate + H2O <=> Thiamine + Orthophosphate (R02135, EC 3.1.3.1, 3.1.3.100). Catalysed by alkaline phosphatase: BV494_07480; ribosome biogenesis GTPase / thiamine phosphate phosphatase: BV494_14660.
  Thiamin diphosphate => Thiamin monophosphate. Thiamin diphosphate + H2O <=> Thiamin monophosphate + Orthophosphate (R00615, EC 3.6.1.-). Catalysed by ribosome biogenesis GTPase / thiamine phosphate phosphatase: BV494_14660.
  Thiamin diphosphate => Thiamin triphosphate. Thiamin diphosphate + ADP <=> Thiamin triphosphate + AMP (R11319, EC 2.7.4.3). Catalysed by adenylate kinase: BV494_11650.
  Thiamine => Thiamin monophosphate. ATP + Thiamine <=> ADP + Thiamin monophosphate (R02134, EC 2.7.1.89). Catalysed by thiamine kinase: BV494_09660.
  D-Glyceraldehyde 3-phosphate + Pyruvate => 1-Deoxy-D-xylulose 5-phosphate. Pyruvate + D-Glyceraldehyde 3-phosphate <=> 1-Deoxy-D-xylulose 5-phosphate + CO2 (R05636, EC 2.2.1.7). Catalysed by 1-deoxy-D-xylulose-5-phosphate synthase: BV494_11955.
  [Enzyme]-cysteine + L-Cysteine => [Enzyme]-S-sulfanylcysteine. [Enzyme]-cysteine + L-Cysteine <=> [Enzyme]-S-sulfanylcysteine + L-Alanine (R07460, EC 2.8.1.7). Catalysed by cysteine desulfurase: BV494_00450.

[Modules complete in this genome]
  Thiamine biosynthesis, prokaryotes, AIR (+ DXP/tyrosine) => TMP/TPP (M00127)
  Thiamine salvage pathway, HMP/HET => TMP (M00899)
